Organism: Candidatus Rickettsiella viridis Ap-RA04, genome GCF_003966755.1 (Gammaproteobacteria); 2 of 7 orthologous groups of one pathway present.

- PncA, Ureidoacrylate amidohydrolase (COG1335; EC 3.5.1.110): DMP02_RS07450 (WP_269471431.1, 113 aa), DMP02_RS07455 (WP_269471422.1, 89 aa)
  (1) (Z)-3-ureidoacrylate + H2O + H(+) = (Z)-3-aminoacrylate + NH4(+) + CO2. (2) (Z)-2-methylureidoacrylate + H2O + H(+) = (Z)-2-methylaminoacrylate + NH4(+) + CO2
- RidA, Enamine deaminase RidA (COG0251; EC 3.5.99.10): DMP02_RS05725 (WP_126323196.1, 128 aa)
  (1) 2-iminobutanoate + H2O = 2-oxobutanoate + NH4(+). (2) 2-iminopropanoate + H2O = pyruvate + NH4(+)
Not found in this genome: SsuD (COG2141), NfnB (COG0778), YdfG (COG4221), RutF (COG1853), UraA (COG2233)

Pathway or system: Pyrimidine degradation.
